Maturation

Organism: Vigna angularis
Source: Plant Reactome R-VAN-9675782

Inferred computationally, by protein orthology, from the curated rice pathway; names of forms and residue numbers follow that pathway's proteins.

Part of: Synthesis of DNA

Steps (the source gives no order):

(1) Removal of remaining Flap
Equation: Processive complex:Okazaki fragment:Remaining flap → Processive complex:nicked DNA from adjacent Okazaki fragments
Compartment: nucleoplasm
Enzyme or catalyst: LR48_Vigan02g155600, 5'-flap endonuclease activity
Where:
  Processive complex:Okazaki fragment:Remaining flap = complex of Okazaki fragment, Remaining Flap, origin of replication, PCNA homotrimer, DNA polymerase delta tetramer
  PCNA homotrimer = complex of 3 LOC108341971
  DNA polymerase delta tetramer = complex of LR48_Vigan04g128200, LR48_Vigan1293s001100, LR48_Vigan05g077400, LOC108321023
  Processive complex:nicked DNA from adjacent Okazaki fragments = complex of origin of replication, PCNA homotrimer, DNA polymerase delta tetramer, Okazaki fragment minus Flap

(2) Joining of adjacent Okazaki fragments
Equation: Okazaki fragment → ligated okazaki fragment
Compartment: nucleoplasm
Enzyme or catalyst: LR48_Vigan08g146700, DNA ligase activity (EC 6.5.1)

Participating genes (7): LOC108321023, LOC108341971, LR48_Vigan02g155600, LR48_Vigan04g128200, LR48_Vigan05g077400, LR48_Vigan08g146700, LR48_Vigan1293s001100